Aminoacyl-tRNA synthetases in Urbifossiella limnaea ETA A1

Genome GCF_007747215.1 (Planctomycetota); 22 of 26 orthologous groups present.

- AlaS, Alanyl-tRNA synthetase (COG0013; EC 6.1.1.7): ETAA1_RS17105 (WP_145240540.1, 896 aa)
  tRNA(Ala) + L-alanine + ATP = L-alanyl-tRNA(Ala) + AMP + diphosphate
- AsnS, Aspartyl/asparaginyl-tRNA synthetase (COG0017; EC 6.1.1.22): ETAA1_RS04605 (WP_145234727.1, 408 aa)
  tRNA(Asn) + L-asparagine + ATP = L-asparaginyl-tRNA(Asn) + AMP + diphosphate + H(+)
- ArgS, Arginyl-tRNA synthetase (COG0018; EC 6.1.1.19): ETAA1_RS24240 (WP_145243069.1, 607 aa)
  tRNA(Arg) + L-arginine + ATP = L-arginyl-tRNA(Arg) + AMP + diphosphate
- AspS, Aspartyl-tRNA synthetase (COG0173; EC 6.1.1.12): ETAA1_RS09615 (WP_145236873.1, 623 aa)
  tRNA(Asp) + L-aspartate + ATP = L-aspartyl-tRNA(Asp) + AMP + diphosphate
- CysS, Cysteinyl-tRNA synthetase (COG0215; EC 6.1.1.16): ETAA1_RS26405 (WP_145243613.1, 511 aa)
  tRNA(Cys) + L-cysteine + ATP = L-cysteinyl-tRNA(Cys) + AMP + diphosphate
- GatA, Asp-tRNAAsn/Glu-tRNAGln amidotransferase A subunit or related amidase (COG0154; EC 6.3.5.7): ETAA1_RS07750 (WP_202920737.1, 555 aa), ETAA1_RS24025 (WP_145243029.1, 469 aa), ETAA1_RS25615 (WP_145243348.1, 486 aa)
  L-glutamyl-tRNA(Gln) + L-glutamine + ATP + H2O = L-glutaminyl-tRNA(Gln) + L-glutamate + ADP + phosphate + H(+)
- GatB, Asp-tRNAAsn/Glu-tRNAGln amidotransferase B subunit (COG0064): ETAA1_RS01160 (WP_145233552.1, 505 aa)
- GatC, Asp-tRNAAsn/Glu-tRNAGln amidotransferase C subunit (COG0721): ETAA1_RS25610 (WP_145243346.1, 102 aa)
- GRS1, Glycyl-tRNA synthetase (COG0423; EC 6.1.1.14): ETAA1_RS05130 (WP_315851290.1, 567 aa)
  tRNA(Gly) + glycine + ATP = glycyl-tRNA(Gly) + AMP + diphosphate
- HisS, Histidyl-tRNA synthetase (COG0124; EC 6.1.1.21): ETAA1_RS17545 (WP_238389242.1, 442 aa)
  tRNA(His) + L-histidine + ATP = L-histidyl-tRNA(His) + AMP + diphosphate + H(+)
- IleS, Isoleucyl-tRNA synthetase (COG0060; EC 6.1.1.5): ETAA1_RS01405 (WP_145233652.1, 1156 aa)
  tRNA(Ile) + L-isoleucine + ATP = L-isoleucyl-tRNA(Ile) + AMP + diphosphate
- LeuS, Leucyl-tRNA synthetase (COG0495; EC 6.1.1.4): ETAA1_RS15395 (WP_145239923.1, 865 aa)
  tRNA(Leu) + L-leucine + ATP = L-leucyl-tRNA(Leu) + AMP + diphosphate
- LysU, Lysyl-tRNA synthetase (class II) (COG1190; EC 6.1.1.6): ETAA1_RS07895 (WP_145236014.1, 518 aa)
  tRNA(Lys) + L-lysine + ATP = L-lysyl-tRNA(Lys) + AMP + diphosphate
- MetG, Methionyl-tRNA synthetase (COG0143; EC 6.1.1.10): ETAA1_RS06140 (WP_145235271.1, 520 aa)
  tRNA(Met) + L-methionine + ATP = L-methionyl-tRNA(Met) + AMP + diphosphate
- PheS, Phenylalanyl-tRNA synthetase alpha subunit (COG0016; EC 6.1.1.20): ETAA1_RS07375 (WP_145235761.1, 340 aa)
  tRNA(Phe) + L-phenylalanine + ATP = L-phenylalanyl-tRNA(Phe) + AMP + diphosphate + H(+)
- PheT, Phenylalanyl-tRNA synthetase beta subunit (COG0072; EC 6.1.1.20): ETAA1_RS10615 (WP_202920816.1, 837 aa)
  tRNA(Phe) + L-phenylalanine + ATP = L-phenylalanyl-tRNA(Phe) + AMP + diphosphate + H(+)
- ProS, Prolyl-tRNA synthetase (COG0442; EC 6.1.1.15): ETAA1_RS16565 (WP_145240338.1, 514 aa)
  tRNA(Pro) + L-proline + ATP = L-prolyl-tRNA(Pro) + AMP + diphosphate
- SerS, Seryl-tRNA synthetase (COG0172; EC 6.1.1.11): ETAA1_RS11265 (WP_145237740.1, 430 aa)
  (1) tRNA(Ser) + L-serine + ATP = L-seryl-tRNA(Ser) + AMP + diphosphate + H(+). (2) tRNA(Sec) + L-serine + ATP = L-seryl-tRNA(Sec) + AMP + diphosphate + H(+)
- TrpS, Tryptophanyl-tRNA synthetase (COG0180; EC 6.1.1.2): ETAA1_RS12950 (WP_145238645.1, 360 aa)
  tRNA(Trp) + L-tryptophan + ATP = L-tryptophyl-tRNA(Trp) + AMP + diphosphate + H(+)
- TyrS, Tyrosyl-tRNA synthetase (COG0162; EC 6.1.1.1): ETAA1_RS13395 (WP_145238886.1, 399 aa)
  tRNA(Tyr) + L-tyrosine + ATP = L-tyrosyl-tRNA(Tyr) + AMP + diphosphate + H(+)
- ThrS, Threonyl-tRNA synthetase (COG0441; EC 6.1.1.3): ETAA1_RS15615 (WP_145240003.1, 620 aa)
  tRNA(Thr) + L-threonine + ATP = L-threonyl-tRNA(Thr) + AMP + diphosphate + H(+)
- ValS, Valyl-tRNA synthetase (COG0525; EC 6.1.1.9): ETAA1_RS17450 (WP_145240650.1, 1044 aa)
  tRNA(Val) + L-valine + ATP = L-valyl-tRNA(Val) + AMP + diphosphate
Not found in this genome: GlyS (COG0751), GlyQ (COG0752), LysS (COG1384), SepRS (COG2024)
